Starch and sucrose metabolism in Photorhabdus luminescens BA1
Subsystem of AGORA2 Photorhabdus luminescens BA1, a genome-scale metabolic model of Photorhabdus luminescens BA1, version 2.01. It holds 11 reactions and 5 genes.
Reactions are grouped by the subsystem they have in other AGORA2 strains.

- Maltose + maltotriose -> D-glucose + Maltotetraose in the cytoplasm. Amylomaltase (maltotriose) (EC 2.4.1.25), encoded by BA1DRAFT_RS15950.
- Maltose + Maltotetraose -> D-glucose + maltopentaose in the cytoplasm. Amylomaltase (maltotetraose) (EC 2.4.1.25), encoded by BA1DRAFT_RS15950.
- Maltose + maltopentaose -> D-glucose + Maltohexaose in the cytoplasm. Amylomaltase (maltopentaose) (EC 2.4.1.25), encoded by BA1DRAFT_RS15950.
- Maltose + Maltohexaose -> D-glucose + maltoheptaose in the cytoplasm. Amylomaltase (maltohexaose) (EC 2.4.1.25), encoded by BA1DRAFT_RS15950.
- maltoheptaose + phosphate <-> D-Glucose 1-phosphate + Maltohexaose in the cytoplasm. Maltodextrin phosphorylase (maltoheptaose) (EC 2.4.1.1), encoded by BA1DRAFT_RS15955.
- maltopentaose + phosphate <-> D-Glucose 1-phosphate + Maltotetraose in the cytoplasm. Maltodextrin phosphorylase (maltopentaose) (EC 2.4.1.1), encoded by BA1DRAFT_RS15955.
- Maltohexaose + phosphate <-> D-Glucose 1-phosphate + maltopentaose in the cytoplasm. Maltodextrin phosphorylase (maltohexaose) (EC 2.4.1.1), encoded by BA1DRAFT_RS15955.
- Glycogen + phosphate -> D-Glucose 1-phosphate in the cytoplasm. glycogen phosphorylase, encoded by BA1DRAFT_RS15955.
- H2O + Maltose 6-phosphate -> D-Glucose 6-phosphate + D-glucose in the cytoplasm. maltose-6-phosphate hydrolase (EC 3.2.1.122), encoded by BA1DRAFT_RS01175.
- H2O + alpha,alpha-Trehalose 6-phosphate -> D-Glucose 6-phosphate + D-glucose in the cytoplasm. trehalose-6-phosphate hydrolase (EC 3.2.1.93), encoded by BA1DRAFT_RS11715.
- H2O + UDPglucose -> D-Glucose 1-phosphate + 2 H+ + UMP in the cytoplasm. UDPglucose Pyrophosphohydrolase (EC 3.6.1.45, 3.6.1.8, 3.6.1.9), encoded by BA1DRAFT_RS00355.